FMN biosynthesis in Trabulsiella guamensis ATCC 49490

Class: Cofactor biosynthesis. Proteins placed by automatic annotation (unreviewed entries).

Sub-pathway: FMN from riboflavin (ATP route)
Step 1 of 1: riboflavin kinase (EC 2.7.1.26); FAD synthase (EC 2.7.7.2). Genes: ribF (GTGU_01710, A0A085AC04)
  riboflavin + ATP = FMN + ADP + H(+) [RHEA:14357]
  FMN + ATP + H(+) = FAD + diphosphate [RHEA:17237]
